Vitamin B6 metabolism in unclassified Ruminococcaceae (metagenomic species pangenome msp_1422)
Subsystem of Gut microbiome atlas model msp_1422, a genome-scale metabolic model of unclassified Ruminococcaceae (metagenomic species pangenome msp_1422). It holds 3 reactions.
The model file names no subsystems; reactions are grouped by the subsystem or pathway that their identifiers have in BiGG, VMH, KEGG or MetaCyc, so a group may be only a fragment of its pathway.

1. ATP:pyridoxal 5'-phosphotransferase, EC 2.7.1.35
   ATP + Pyridoxal => ADP + Pyridoxal phosphate  (cytosol)

2. O-Phospho-4-hydroxy-L-threonine:2-oxoglutarate aminotransferase, EC 2.6.1.52
   2-Oxoglutarate + 4-(Phosphonooxy)-threonine <=> L-Glutamate + 2-Oxo-3-hydroxy-4-phosphobutanoate  (cytosol)

3. O-Phospho-4-hydroxy-L-threonine phospho-lyase (adding water), EC 4.2.3.1
   H2O + 4-(Phosphonooxy)-threonine => Phosphate + H+ + 4-Hydroxy-L-threonine  (cytosol)